Organism: Miscanthus sinensis
Source: MapMan bin assignment (PLAZA 5.0)

Genes assigned to this bin (2):
- Misin18G203700
- Misin19G208200

MapMan bin: Protein translocation > chloroplast > outer envelope TOC translocation system > regulatory kinase (KOG1)
Identifier: 23.1.2.6
Parent bin: Protein translocation > chloroplast > outer envelope TOC translocation system
